Pyruvate oxidation in Acidaminococcus intestini RyC-MR95

Genome GCF_000230275.1 (Negativicutes); 5 of 10 orthologous groups present.

- PorA, Pyruvate:ferredoxin oxidoreductase or related 2-oxoacid:ferredoxin oxidoreductase, alpha subunit (COG0674; EC 1.2.7.1): ACIN_RS00280 (WP_009015122.1, 1169 aa), ACIN_RS02950 (WP_009015606.1, 351 aa), ACIN_RS05185 (WP_009015292.1, 1168 aa), ACIN_RS07560 (WP_009015222.1, 382 aa), ACIN_RS09830 (WP_016459405.1, 1168 aa), ACIN_RS11115 (WP_009015345.1, 1167 aa)
- PorB, Pyruvate:ferredoxin oxidoreductase or related 2-oxoacid:ferredoxin oxidoreductase, beta subunit (COG1013; EC 1.2.7.1): ACIN_RS00280 (WP_009015122.1, 1169 aa), ACIN_RS02955 (WP_009015605.1, 246 aa), ACIN_RS05185 (WP_009015292.1, 1168 aa), ACIN_RS07555 (WP_009015221.1, 271 aa), ACIN_RS09830 (WP_016459405.1, 1168 aa), ACIN_RS11115 (WP_009015345.1, 1167 aa)
- PorG, Pyruvate:ferredoxin oxidoreductase or related 2-oxoacid:ferredoxin oxidoreductase, gamma subunit (COG1014; EC 1.2.7.1): ACIN_RS00280 (WP_009015122.1, 1169 aa), ACIN_RS02960 (WP_009015604.1, 181 aa), ACIN_RS05185 (WP_009015292.1, 1168 aa), ACIN_RS07550 (WP_016459453.1, 176 aa), ACIN_RS09830 (WP_016459405.1, 1168 aa), ACIN_RS11115 (WP_009015345.1, 1167 aa)
- PorD, Pyruvate:ferredoxin oxidoreductase or related 2-oxoacid:ferredoxin oxidoreductase, delta subunit (COG1144; EC 1.2.7.1): ACIN_RS09830 (WP_016459405.1, 1168 aa)
- PflD, Pyruvate-formate lyase (COG1882; EC 2.3.1.54): ACIN_RS09800 (WP_016459407.1, 797 aa)
Not found in this genome: AcoB (COG0022), AceF (COG0508), AcoA (COG1071), AceE (COG2609), PDC1 (COG3961)
